NAD Metabolism in Terribacillus halophilus T h1
Subsystem of EMBL GEMs Terribacillus halophilus T h1, a genome-scale metabolic model of Terribacillus halophilus T h1. It holds 4 reactions and 3 genes.
The model file names no subsystems; reactions are grouped by the subsystem or pathway that their identifiers have in BiGG, VMH, KEGG or MetaCyc, so a group may be only a fragment of its pathway.

1. Nicotinamide ribonucleotide phosphohydrolase (NMNHYD), EC 3.1.3.5
   H2O + NMN => Phosphate + N Ribosylnicotinamide C11H15N2O5  (cytosol)
   Genes: WP_077307837.1

2. Purine nucleoside phosphorylase (PNP), EC 2.4.2.1
   Phosphate + N Ribosylnicotinamide C11H15N2O5 <=> H+ + Nicotinamide + Alpha-D-Ribose 1-phosphate  (cytosol)
   Genes: WP_077307883.1 or WP_077308864.1

3. Nucleotide phosphatase (NP1), EC 2.4.2.1
   H+ + Nicotinate + Alpha-D-Ribose 1-phosphate => Phosphate + Nicotinate D-ribonucleoside  (cytosol)

4. Nicotinate D-ribonucleotide synthase (ATP) (NICRNS), EC 2.7.1.173
   ATP + Nicotinate D-ribonucleoside => ADP + H+ + Nicotinate D-ribonucleotide  (cytosol)
   Genes: WP_077307837.1

Genes: WP_077307837.1, WP_077307883.1, WP_077308864.1